Organism: Cardinium endosymbiont cEper1 of Encarsia pergandiella, genome GCF_000304455.1 (Bacteroidota); 1 of 4 orthologous groups of one pathway present.

- GlyA, Glycine/serine hydroxymethyltransferase (COG0112; EC 2.1.2.1): AL022_RS02690 (WP_041546274.1, 426 aa)
  (6R)-5,10-methylene-5,6,7,8-tetrahydrofolate + glycine + H2O = (6S)-5,6,7,8-tetrahydrofolate + L-serine
Not found in this genome: SerA (COG0111), SerC (COG1932), SerB (COG0560)

Pathway or system: Serine biosynthesis.
